# Protein processing in endoplasmic reticulum - Methanothermus fervidus
KEGG pathway mfv04141
Organism: Methanothermus fervidus (Prokaryotes > Archaea > Methanobacteriota > Methanothermus)
Genes are placed on KEGG's reference pathway by orthology. The organism may not use every step.
Class: Genetic Information Processing > Folding, sorting and degradation

## Genes
Mfer_0141: protein translocase subunit secE/sec61 gamma [K07342]
Mfer_0971: AAA family ATPase, CDC48 subfamily [K13525]
Mfer_1265: heat shock protein Hsp20 [K13993]
Mfer_1024: translation initiation factor 2 subunit alpha (aeIF-2a) [K03237]
